Pyruvate metabolism - Helicobacter acinonychis
KEGG pathway hac00620
Organism: Helicobacter acinonychis (Prokaryotes > Bacteria > Campylobacterota > Helicobacter)
Genes are placed on KEGG's reference pathway by orthology. The organism may not use every step.
Class: Metabolism > Carbohydrate metabolism

## Phosphate acetyltransferase-acetate kinase pathway, acetyl-CoA => acetate (module M00579, complete in this genome)
Step 1: Acetyl-CoA <=> Acetyl phosphate. Acetyl-CoA + Orthophosphate <=> CoA + Acetyl phosphate (R00230, EC 2.3.1.8). Catalysed by phosphate acetyltransferase: pta (Hac_1290).
Step 2: Acetyl phosphate <=> Acetate. ATP + Acetate <=> ADP + Acetyl phosphate (R00315, EC 2.7.2.1). Catalysed by acetate kinase: ackA (Hac_1289).

## Further reactions
* Pyruvate <=> Acetyl-CoA. 2 Reduced ferredoxin + Acetyl-CoA + CO2 + 2 H+ <=> 2 Oxidized ferredoxin + Pyruvate + CoA (R01196, EC 1.2.7.1, 1.2.7.11). Catalysed by pyruvate ferredoxin oxidoreductase alpha subunit: porA (Hac_0431); pyruvate ferredoxin oxidoreductase beta subunit: porB (Hac_0430); pyruvate ferredoxin oxidoreductase delta subunit: porD (Hac_0432); 2-oxoglutarate/2-oxoacid ferredoxin oxidoreductase subunit alpha: oorA (Hac_1422); 2-oxoglutarate/2-oxoacid ferredoxin oxidoreductase subunit beta: oorB (Hac_1421).
* Pyruvate <=> Acetyl-CoA. Pyruvate + CoA + Oxidized flavodoxin <=> Acetyl-CoA + CO2 + Reduced flavodoxin (R10866, EC 1.2.8.1). Catalysed by pyruvate synthase (flavodoxin) subunit B: porB; pyruvate synthase (flavodoxin) subunit D: porD.
* Pyruvate <=> Phosphoenolpyruvate. ATP + Pyruvate + H2O <=> AMP + Phosphoenolpyruvate + Orthophosphate (R00199, EC 2.7.9.2). Catalysed by pyruvate, water dikinase: ppsA (Hac_1459).
* Acetate <=> Acetyl adenylate. ATP + Acetate <=> Diphosphate + Acetyl adenylate (R00316, EC 6.2.1.1). Catalysed by acetyl-CoA synthetase: acoE (Hac_1156).
* Acetyl adenylate <=> Acetyl-CoA. Acetyl adenylate + CoA <=> AMP + Acetyl-CoA (R00236, EC 6.2.1.1). Catalysed by acetyl-CoA synthetase: acoE.
* Acetyl-CoA => Acetoacetyl-CoA. 2 Acetyl-CoA <=> CoA + Acetoacetyl-CoA (R00238, EC 2.3.1.9). Catalysed by acetyl-CoA C-acetyltransferase: atoB (Hac_0958).
* Acetyl-CoA => Malonyl-CoA. ATP + Acetyl-CoA + HCO3- <=> ADP + Orthophosphate + Malonyl-CoA (R00742, EC 6.4.1.2). Catalysed by acetyl-CoA carboxylase, biotin carboxylase subunit: accC (Hac_0497); acetyl-CoA carboxylase carboxyl transferase subunit alpha: accA (Hac_0778); acetyl-CoA carboxylase carboxyl transferase subunit beta: accD (Hac_1026); acetyl-CoA carboxylase biotin carboxyl carrier protein: accB (Hac_0496).
* (R)-Lactate => Pyruvate. (R)-Lactate + Acceptor <=> Pyruvate + Reduced acceptor (R00297, EC 1.1.99.6). Catalysed by D-lactate dehydrogenase: dld (Hac_1598).
* (S)-Malate <=> Fumarate. (S)-Malate <=> Fumarate + H2O (R01082, EC 4.2.1.2). Catalysed by fumarate hydratase, class II: fumC (Hac_0131).
* Fumarate => Succinate. Quinone + Succinate <=> Hydroquinone + Fumarate (R02164, EC 1.3.5.1). Catalysed by succinate dehydrogenase flavoprotein subunit: frdA (Hac_0377); succinate dehydrogenase iron-sulfur subunit: frdB (Hac_0376); succinate dehydrogenase subunit C: frdC (Hac_0378).
* (S)-Malate <=> Oxaloacetate. (S)-Malate + FAD <=> Oxaloacetate + FADH2 (R01257, EC 1.1.5.4). Catalysed by malate dehydrogenase (quinone): Hac_1519.
* Ethanol <=> Acetaldehyde. Ethanol + NADP+ <=> Acetaldehyde + NADPH + H+ (R00746, EC 1.1.1.2). Catalysed by alcohol dehydrogenase (NADP+): adhA (Hac_0437).
* (R)-S-Lactoylglutathione => (R)-Lactate. (R)-S-Lactoylglutathione + H2O <=> Glutathione + (R)-Lactate (R01736, EC 3.1.2.6). Catalysed by hydroxyacylglutathione hydrolase: Hac_0716.

## Modules complete in this genome
* Phosphate acetyltransferase-acetate kinase pathway, acetyl-CoA => acetate (M00579)
